Organism: Ferrimonas sediminum. Proteins placed by automatic annotation (unreviewed entries).

Sub-pathway: agmatine from L-arginine
Step 1 of 1: arginine decarboxylase (EC 4.1.1.19). Genes: speA (SAMN04488540_107114, A0A1G8T550)
  L-arginine + H(+) = agmatine + CO2 [RHEA:17641]

Pathway: agmatine biosynthesis (amine and polyamine biosynthesis) in Ferrimonas sediminum.
